One subsystem of EMBL GEMs Prolixibacter bellariivorans ATCC BAA 1284, a genome-scale metabolic model of Prolixibacter bellariivorans ATCC BAA 1284: 18 reactions and 7 genes.
The model file names no subsystems; reactions are grouped by the subsystem or pathway that their identifiers have in BiGG, VMH, KEGG or MetaCyc, so a group may be only a fragment of its pathway.

- 3-Oxoadipate [extracellular space] ⇌ 3-Oxoadipate [periplasm]. 3OXOADPt LPAREN ex RPAREN, no gene assigned.
- Aerobactin minus Fe3 [periplasm] + H+ [periplasm] → H+ [cytosol] + Aerobactin minus Fe3 [extracellular space]. Aerobactin secretion (to extracellular), no gene assigned.
- Aerobactin [extracellular space] + H+ [periplasm] → H+ [cytosol] + Aerobactin [periplasm]. Aerobactin transport via ton system (extracellular), no gene assigned.
- Arsenate [extracellular space] ⇌ Arsenate [periplasm]. Arsenate transporter (extracellular to periplasm), encoded by WP_025864598.1 or WP_051538593.1.
- Butanol [extracellular space] ⇌ Butanol [periplasm]. Butanol transport via diffusion (extracellular to periplasm), encoded by WP_025864598.1 or WP_051538593.1.
- Deoxyadenosine [extracellular space] ⇌ Deoxyadenosine [periplasm]. Deoxyadenosine transport via diffusion (extracellular to periplasm), no gene assigned.
- Deoxycytidine [extracellular space] ⇌ Deoxycytidine [periplasm]. Deoxycytidine transport via diffusion (extracellular to periplasm), no gene assigned.
- Deoxyuridine [extracellular space] ⇌ Deoxyuridine [periplasm]. Deoxyuridine transport via diffusion (extracellular to periplasm), no gene assigned.
- Fe-enterobactin [extracellular space] + H+ [periplasm] → H+ [cytosol] + Fe-enterobactin [periplasm]. Fe-enterobactin transport via ton system (extracellular), no gene assigned.
- Guanine [extracellular space] ⇌ Guanine [periplasm]. Guanine transport via diffusion (extracellular to periplasm), encoded by WP_025864598.1 or WP_051538593.1.
- 4-Hydroxyphenylacetate [extracellular space] ⇌ 4-Hydroxyphenylacetate [periplasm]. 4-hydroxyphenylacetate transport via diffusion (extracellular to periplasm), encoded by WP_025863727.1.
- KDO(2)-lipid IV(A) [periplasm] → KDO(2)-lipid IV(A) [extracellular space]. KDO(2)-lipid IV A transport via vector (periplasm to extracellular), no gene assigned.
- Oxalate [extracellular space] ⇌ Oxalate [periplasm]. Oxalate:Formate antiporter (extracellular to periplasm), encoded by WP_025864598.1 or WP_051538593.1.
- Toluene [extracellular space] ⇌ Toluene [periplasm]. Toluene  outer membrane porin transport, encoded by WP_025863291.1 or WP_025864598.1 or WP_051538593.1.
- Novobiocin [extracellular space] ⇌ Novobiocin [periplasm]. Novobiocin transport via diffusion (extracellular to periplasm), spontaneous (no gene).
- H+ [periplasm] + Novobiocin [periplasm] → H+ [cytosol] + Novobiocin [extracellular space]. Novobiocin transport via TolC system, encoded by WP_025866054.1 and WP_025866055.1 and WP_027585674.1.
- Rifampin [extracellular space] ⇌ Rifampin [periplasm]. Rifampin transport via diffusion (extracellular to periplasm), spontaneous (no gene).
- H+ [periplasm] + Rifampin [periplasm] → H+ [cytosol] + Rifampin [extracellular space]. Rifampin transport via TolC system, encoded by WP_025866054.1 and WP_025866055.1 and WP_027585674.1.

Genes: WP_025864598.1, WP_051538593.1, WP_025863727.1, WP_025866054.1, WP_025866055.1, WP_027585674.1, WP_025863291.1

Subsystem: Transport, Outer Membrane